Pathway: Basal cell carcinoma - Leopardus geoffroyi (Geoffroy's cat)
KEGG pathway lgf05217
Organism: Leopardus geoffroyi (Geoffroy's cat) (Eukaryotes > Animals > Mammals > Carnivora)
Projected from a reference pathway through KEGG orthologs, so not all of it need apply to this organism.
Class: Human Diseases > Cancer: specific types

## Interactions and regulation (reference wiring, genes placed by orthology)
* SHH inhibits PTCH1.
* TP53 has lost its interaction with CDKN1A, GADD45G/GADD45A/GADD45B, BAX, BAK1, DDB2 and POLK.
* SMO activates SUFU.
* SUFU has lost its interaction with GLI1/GLI2/GLI3.
* GLI1/GLI2/GLI3 induces expression of BMP2/BMP4, HHIP, GLI1, PTCH1/PTCH2 and WNT2B group (WNT2B, WNT2, WNT4, WNT5B, WNT5A, WNT6, WNT7B, WNT7A, WNT9A, WNT9B, WNT10B, WNT10A, WNT11, WNT16, WNT1).
* WNT2B group activates FZD2 group (FZD2, FZD3, FZD4, FZD8, FZD5, FZD6, FZD7, FZD1, FZD10, FZD9).
* FZD2 group activates DVL1/DVL2/DVL3.
* DVL1/DVL2/DVL3 inhibits GSK3B.
* GSK3B inhibits CTNNB1.
* CTNNB1 activates TCF7/TCF7L2/LEF1.
* KIF7 binds SUFU.

## Genes
* WNT2B (123598458): wingless-type MMTV integration site family, member 2 [K00182]
* WNT2 (123606749): wingless-type MMTV integration site family, member 2 [K00182]
* WNT4 (123597346): wingless-type MMTV integration site family, member 4 [K00408]
* WNT5B (123590911): wingless-type MMTV integration site family, member 5 [K00444]
* WNT5A (123605760): wingless-type MMTV integration site family, member 5 [K00444]
* WNT6 (123599479): wingless-type MMTV integration site family, member 6 [K00445]
* WNT7B (123590618): wingless-type MMTV integration site family, member 7 [K00572]
* WNT7A (123606029): wingless-type MMTV integration site family, member 7 [K00572]
* WNT9A (123601072): wingless-type MMTV integration site family, member 9 [K01064]
* WNT9B (123603890): wingless-type MMTV integration site family, member 9 [K01064]
* WNT10B (123590596): wingless-type MMTV integration site family, member 10 [K01357]
* WNT10A (123599480): wingless-type MMTV integration site family, member 10 [K01357]
* WNT11 (123601140): wingless-type MMTV integration site family, member 11 [K01384]
* WNT16 (123606767): wingless-type MMTV integration site family, member 16 [K01558]
* APC2 (123605002): adenomatosis polyposis coli protein [K02085]
* APC (123609637): adenomatosis polyposis coli protein [K02085]
* CTNNB1 (123575759): catenin beta 1 [K02105]
* AXIN1 (123588767): axin 1 [K02157]
* BAX (123578070): apoptosis regulator BAX [K02159]
* FZD2 (123603828): frizzled 2 [K02235]
* FZD3 (123589474): frizzled 3 [K02329]
* DVL1 (123597006): segment polarity protein dishevelled [K02353]
* DVL2 (123604295): segment polarity protein dishevelled [K02353]
* DVL3 (123611175): segment polarity protein dishevelled [K02353]
* FZD4 (123601052): (RefSeq) frizzled-4 isoform X1 [K02354]
* FZD8 (123590411): frizzled 5/8 [K02375]
* FZD5 (123599383): frizzled 5/8 [K02375]
* FZD6 (123585627): frizzled 6 [K02376]
* FZD7 (123599318): frizzled 1/7 [K02432]
* FZD1 (123607537): frizzled 1/7 [K02432]
* TCF7 (123603765): transcription factor 7 [K02620]
* FZD10 (123587828): (RefSeq) frizzled-10 [K02842]
* FZD9 (123589489): (RefSeq) frizzled-9 [K02842]
* GSK3B (123610928): glycogen synthase kinase 3 beta [K03083; EC 2.7.11.26]
* WNT1 (123590747): wingless-type MMTV integration site family, member 1 [K03209]
* POLK (123606917): DNA polymerase kappa [K03511; EC 2.7.7.7]
* AXIN2 (123603956): axin 2 [K04385]
* GADD45G (123593007): growth arrest and DNA-damage-inducible protein [K04402]
* GADD45A (123598041): growth arrest and DNA-damage-inducible protein [K04402]
* GADD45B (123605061): growth arrest and DNA-damage-inducible protein [K04402]
* TP53 (123604339): tumor protein p53 [K04451]
* TCF7L2 (123577083): transcription factor 7-like 2 [K04491]
* LEF1 (123594191): lymphoid enhancer-binding factor 1 [K04492]
* BMP4 (123583856): bone morphogenetic protein 4 [K04662]
* PTCH1 (123593695): patched 1 [K06225]
* SMO (123606844): smoothened [K06226]
* SUFU (123577010): suppressor of fused [K06229]
* GLI3 (123606239): zinc finger protein GLI3 [K06230]
* HHIP (123591930): hedgehog interacting protein [K06231]
* CDKN1A (123608290): cyclin-dependent kinase inhibitor 1A [K06625]
* DDB2 (123601655): DNA damage-binding protein 2 [K10140]
* PTCH2 (123597779): patched 2 [K11101]
* SHH (123607172): sonic hedgehog [K11988]
* BAK1 (123608251): Bcl-2 homologous antagonist/killer [K14021]
* GLI1 (123590837): zinc finger protein GLI1 [K16797]
* GLI2 (123598785): zinc finger protein GLI2 [K16798]
* KIF7 (123584480): kinesin family member 7 [K18806]
* BMP2 (123580486): bone morphogenetic protein 2 [K21283]
